Pathway: Cysteine and methionine metabolism - Oncorhynchus kisutch (coho salmon)
KEGG pathway oki00270
Organism: Oncorhynchus kisutch (coho salmon) (Eukaryotes > Animals > Fishes > other Teleostei)
Genes are placed on KEGG's reference pathway by orthology. The organism may not use every step.
Class: Metabolism > Amino acid metabolism

Cysteine and methionine are sulfur-containing amino acids. Cysteine is synthesized from serine through different pathways in different organism groups. In bacteria and plants, cysteine is converted from serine (via acetylserine) by transfer of hydrogen sulfide. In animals, methionine-derived homocysteine is used as sulfur source and its condensation product with serine (cystathionine) is converted to cysteine. Cysteine is metabolized to pyruvate in multiple routes. Methionine is an essential amino acid, which animals cannot synthesize. In bacteria and plants, methionine is synthesized from aspartate. S-Adenosylmethionine (SAM), synthesized from methionine and ATP, is a methyl group donor in many important transfer reactions including DNA methylation for regulation of gene expression. SAM may also be used to regenerate methionine in the methionine salvage pathway.

Methionine salvage pathway (module M00034, complete in this genome):
1. L-Methionine => S-Adenosyl-L-methionine. Orthophosphate + Diphosphate + S-Adenosyl-L-methionine <=> ATP + L-Methionine + H2O (R00177, EC 2.5.1.6). Catalysed by S-adenosylmethionine synthetase: 109865431, 109868329, mat2b (109873069), mat2aa (109873527), 109879055, 109880179, mat2al (109892429), 109895937, 109899833.
2. S-Adenosyl-L-methionine => S-Adenosylmethioninamine. S-Adenosyl-L-methionine + H+ <=> S-Adenosylmethioninamine + CO2 (R00178, EC 4.1.1.50). Catalysed by S-adenosylmethionine decarboxylase: amd1 (109866701), 109900673.
3. S-Adenosylmethioninamine => 5'-Methylthioadenosine. S-Adenosylmethioninamine + Putrescine <=> 5'-Methylthioadenosine + Spermidine (R01920, EC 2.5.1.16). Catalysed by spermidine synthase: srm (109908025).
4. 5'-Methylthioadenosine => 5-Methylthio-D-ribose. Reaction R01401. No gene is listed for this step.
5. 5-Methylthio-D-ribose => S-Methyl-5-thio-D-ribose 1-phosphate. Reaction R04143. No gene is listed for this step.
* Alternative to steps 4-5: 5'-Methylthioadenosine => S-Methyl-5-thio-D-ribose 1-phosphate. 5'-Methylthioadenosine + Orthophosphate <=> Adenine + S-Methyl-5-thio-D-ribose 1-phosphate (R01402, EC 2.4.2.28). Catalysed by 5'-methylthioadenosine phosphorylase: mtap (109877289); purine-nucleoside/S-methyl-5'-thioadenosine phosphorylase / adenosine deaminase: lacc1 (109868915).
6. S-Methyl-5-thio-D-ribose 1-phosphate <=> S-Methyl-5-thio-D-ribulose 1-phosphate (R04420, EC 5.3.1.23). Catalysed by methylthioribose-1-phosphate isomerase: mri1 (109880345), 116358874.
7. S-Methyl-5-thio-D-ribulose 1-phosphate => 2,3-Diketo-5-methylthiopentyl-1-phosphate. S-Methyl-5-thio-D-ribulose 1-phosphate <=> 2,3-Diketo-5-methylthiopentyl-1-phosphate + H2O (R07392, EC 4.2.1.109). Catalysed by methylthioribulose-1-phosphate dehydratase: 109878582, 109886984.
8. 2,3-Diketo-5-methylthiopentyl-1-phosphate => 2-Hydroxy-3-keto-5-methylthiopentenyl-1-phosphate. Reaction R07393. No gene is listed for this step.
9. 2-Hydroxy-3-keto-5-methylthiopentenyl-1-phosphate => 1,2-Dihydroxy-5-(methylthio)pent-1-en-3-one. Reaction R07394. No gene is listed for this step.
* Alternative to steps 8-9: 2,3-Diketo-5-methylthiopentyl-1-phosphate => 1,2-Dihydroxy-5-(methylthio)pent-1-en-3-one. 2,3-Diketo-5-methylthiopentyl-1-phosphate + H2O <=> 1,2-Dihydroxy-5-(methylthio)pent-1-en-3-one + Orthophosphate (R07395, EC 3.1.3.77). Catalysed by enolase-phosphatase E1: 109868415, enoph1 (109892426).
10. 1,2-Dihydroxy-5-(methylthio)pent-1-en-3-one => 4-Methylthio-2-oxobutanoic acid. 1,2-Dihydroxy-5-(methylthio)pent-1-en-3-one + Oxygen <=> 4-Methylthio-2-oxobutanoic acid + Formate (R07364, EC 1.13.11.54). Catalysed by 1,2-dihydroxy-3-keto-5-methylthiopentene dioxygenase: adi1 (109903924).
11. 4-Methylthio-2-oxobutanoic acid => L-Methionine. 4-Methylthio-2-oxobutanoic acid + L-Glutamate <=> L-Methionine + 2-Oxoglutarate (R07396, EC 2.6.1.5). Catalysed by tyrosine aminotransferase: tat (109867491).

Methionine degradation (module M00035, complete in this genome):
1. L-Methionine => S-Adenosyl-L-methionine. Reaction R00177 (109865431, 109868329, mat2b, mat2aa, 109879055, 109880179, mat2al, 109895937, 109899833), as in step 1 of module M00034.
2. S-Adenosyl-L-methionine => S-Adenosyl-L-homocysteine. S-Adenosyl-L-methionine + DNA cytosine <=> S-Adenosyl-L-homocysteine + 5-Methylcytosine in DNA (R04858, EC 2.1.1.37). Catalysed by DNA (cytosine-5)-methyltransferase 1: 109893479, dnmt1 (109897313); DNA (cytosine-5)-methyltransferase 3: 109881379, dnmt3ab (109894271), 109904288; DNA (cytosine-5)-methyltransferase 3B: 109869386, 109869696, 109869717, 109907852, 109908179.
3. S-Adenosyl-L-homocysteine => L-Homocysteine. S-Adenosyl-L-homocysteine + H2O <=> Adenosine + L-Homocysteine (R00192, EC 3.13.2.1). Catalysed by adenosylhomocysteinase: 109867386, 109875711, ahcyl2 (109879108), 109885827, 109889478, ahcy (109890753), 109891110, 109896774, 109905569.
4. L-Serine + L-Homocysteine => L-Cystathionine. L-Serine + L-Homocysteine <=> L-Cystathionine + H2O (R01290, EC 4.2.1.22). Catalysed by cystathionine beta-synthase: 109870002, 109871016, 109887186, 109890513.

Further reactions:
* L-Cystathionine => L-Homocysteine. L-Cystathionine + H2O <=> L-Homocysteine + Ammonia + Pyruvate (R01286, EC 4.4.1.13). Catalysed by kynurenine---oxoglutarate transaminase / cysteine-S-conjugate beta-lyase / glutamine---phenylpyruvate transaminase: kyat1 (109868389), kyat3.2 (109879564).
* L-Homocysteine => L-Methionine. 5-Methyltetrahydrofolate + L-Homocysteine <=> Tetrahydrofolate + L-Methionine (R00946, EC 2.1.1.13). Catalysed by 5-methyltetrahydrofolate--homocysteine methyltransferase: 109885516, 109886805.
* L-Cystathionine <=> L-Cysteine. L-Cystathionine + H2O <=> L-Cysteine + Ammonia + 2-Oxobutanoate (R01001, EC 4.4.1.1). Catalysed by cystathionine gamma-lyase: 109889160, 109902409.
* 4-Methylthio-2-oxobutanoic acid => L-Methionine. L-Methionine + H2O + Oxygen <=> 4-Methylthio-2-oxobutanoic acid + Ammonia + Hydrogen peroxide (R00648, EC 1.4.3.2). Catalysed by L-amino-acid oxidase: il4i1 (109909049), 116353633.
* S-Adenosyl-L-methionine => S-Adenosyl-L-homocysteine. S-Adenosyl-L-methionine + Glycine <=> S-Adenosyl-L-homocysteine + Sarcosine (R00367, EC 2.1.1.20). Catalysed by glycine N-methyltransferase: gnmt (109895585).
* S-Adenosylmethioninamine => 5'-Methylthioadenosine. S-Adenosylmethioninamine + Spermidine <=> 5'-Methylthioadenosine + Spermine (R02869, EC 2.5.1.22). Catalysed by spermine synthase: 109872795, 109874012.
* 1,2-Dihydroxy-5-(methylthio)pent-1-en-3-one => 3-(Methylthio)propanoate. 1,2-Dihydroxy-5-(methylthio)pent-1-en-3-one + Oxygen <=> 3-(Methylthio)propanoate + Formate + CO (R07363, EC 1.13.11.53). Catalysed by 1,2-dihydroxy-3-keto-5-methylthiopentene dioxygenase: adi1.
* L-Homocysteine => L-Methionine. Betaine + L-Homocysteine <=> N,N-Dimethylglycine + L-Methionine (R02821, EC 2.1.1.5). Catalysed by betaine-homocysteine S-methyltransferase: bhmt (109868318), 109874056.
* L-Homocysteine => L-Methionine. S-Methyl-L-methionine + L-Homocysteine <=> 2 L-Methionine (R11063, EC 2.1.1.10). Catalysed by homocysteine S-methyltransferase: zgc:172121 (109889006).
* 2-Oxobutanoate <=> (S)-2-Aminobutanoate. (S)-2-Aminobutanoate + 2-Oxoglutarate <=> 2-Oxobutanoate + L-Glutamate (R10991, EC 2.6.1.42). Catalysed by branched-chain amino acid aminotransferase: bcat1 (109864297), 109898706, 109898710.
* (S)-2-Aminobutanoate => gamma-L-Glutamyl-L-2-aminobutyrate. ATP + L-Glutamate + (S)-2-Aminobutanoate <=> ADP + Orthophosphate + gamma-L-Glutamyl-L-2-aminobutyrate (R10993, EC 6.3.2.2). Catalysed by glutamate---cysteine ligase catalytic subunit: gclc (109870235), 109899867; glutamate---cysteine ligase regulatory subunit: 109882206, 109902612.
* gamma-L-Glutamyl-L-2-aminobutyrate => Ophthalmate. ATP + gamma-L-Glutamyl-L-2-aminobutyrate + Glycine <=> ADP + Orthophosphate + Ophthalmate (R10994, EC 6.3.2.3). Catalysed by glutathione synthase: gss (109908009).
* 2-Oxobutanoate <=> (S)-2-Aminobutanoate. L-Alanine + 2-Oxobutanoate <=> Pyruvate + (S)-2-Aminobutanoate (R10992, EC 2.6.1.44). Catalysed by alanine-glyoxylate transaminase / (R)-3-amino-2-methylpropionate-pyruvate transaminase: agxt2 (109892312).
* L-Cysteine <=> Pyruvate. L-Cysteine + H2O <=> Hydrogen sulfide + Pyruvate + Ammonia (R00782, EC 4.4.1.1, 4.4.1.13). Catalysed by kynurenine---oxoglutarate transaminase / cysteine-S-conjugate beta-lyase / glutamine---phenylpyruvate transaminase: kyat1, kyat3.2; cystathionine gamma-lyase: 109889160, 109902409.
* L-Cysteine => 3-Sulfino-L-alanine. L-Cysteine + Oxygen <=> 3-Sulfino-L-alanine (R00893, EC 1.13.11.20). Catalysed by cysteine dioxygenase: cdo1 (109875265), 109895600.
* 3-Sulfino-L-alanine => 3-Sulfinylpyruvate. 3-Sulfino-L-alanine + 2-Oxoglutarate <=> 3-Sulfinylpyruvate + L-Glutamate (R02619, EC 2.6.1.1). Catalysed by aspartate aminotransferase, cytoplasmic: 109876934, 109882343, got1l1 (109895116), got1 (109898898), 116352943; aspartate aminotransferase, mitochondrial: got2a (109867099), 109882441, 109888368, 109889340.
* L-Cysteine <=> Mercaptopyruvate. L-Cysteine + 2-Oxoglutarate <=> Mercaptopyruvate + L-Glutamate (R00895, EC 2.6.1.3). Catalysed by cysteine transaminase: zgc:110843 (109865061), 109865461, 109879785.
* Mercaptopyruvate => 3-Mercaptolactate. 3-Mercaptolactate + NAD+ <=> Mercaptopyruvate + NADH + H+ (R03104, EC 1.1.1.27). Catalysed by L-lactate dehydrogenase: 109864373, 109867497, ldha (109867664), ldhbb (109889664), 109889702, 109896813.
* Mercaptopyruvate => Pyruvate. Mercaptopyruvate + Thioredoxin <=> Hydrogen sulfide + Pyruvate + Thioredoxin disulfide (R03105, EC 2.8.1.2). Catalysed by thiosulfate/3-mercaptopyruvate sulfurtransferase: 109879021, 109893199, 109893200, 116375819.
* L-Cysteine <=> Mercaptopyruvate. L-Cysteine + 2-Oxoglutarate <=> Mercaptopyruvate + Glutamate (R00896, EC 2.6.1.1). Catalysed by aspartate aminotransferase, cytoplasmic: 109876934, 109882343, got1l1, got1, 116352943; aspartate aminotransferase, mitochondrial: got2a, 109882441, 109888368, 109889340.
* L-Cysteate <=> 3-Sulfopyruvate. L-Cysteate + 2-Oxoglutarate <=> 3-Sulfopyruvate + L-Glutamate (R02433, EC 2.6.1.1). Catalysed by aspartate aminotransferase, cytoplasmic: 109876934, 109882343, got1l1, got1, 116352943; aspartate aminotransferase, mitochondrial: got2a, 109882441, 109888368, 109889340.
* L-Cystine => Thiocysteine. L-Cystine + H2O <=> Pyruvate + Ammonia + Thiocysteine (R02408, EC 4.4.1.1, 4.4.1.13). Catalysed by kynurenine---oxoglutarate transaminase / cysteine-S-conjugate beta-lyase / glutamine---phenylpyruvate transaminase: kyat1, kyat3.2; cystathionine gamma-lyase: 109889160, 109902409.
* L-Serine => Dehydroalanine. L-Serine <=> Dehydroalanine + H2O (R00590, EC 4.3.1.17). Catalysed by L-serine/L-threonine ammonia-lyase: 109879823, sdsl (109894360), 109895906.
* O-Phospho-L-serine <=> 3-Phosphonooxypyruvate. O-Phospho-L-serine + 2-Oxoglutarate <=> 3-Phosphonooxypyruvate + L-Glutamate (R04173, EC 2.6.1.52). Catalysed by phosphoserine aminotransferase: psat1 (109881997).
* 3-Phosphonooxypyruvate <=> 3-Phospho-D-glycerate. 3-Phospho-D-glycerate + NAD+ <=> 3-Phosphonooxypyruvate + NADH + H+ (R01513, EC 1.1.1.95). Catalysed by D-3-phosphoglycerate dehydrogenase / 2-oxoglutarate reductase: 109866524, phgdh (109870639).
* (2R)-3-Sulfolactate <=> 3-Sulfopyruvate. (2R)-3-Sulfolactate + NAD+ <=> 3-Sulfopyruvate + NADH + H+ (R07136, EC 1.1.1.37). Catalysed by malate dehydrogenase: 109865683, 109885003, 109889110, 116372076; malate dehydrogenase: 109872651, 109892800.

Compounds on the reference map, across all species:
S-Adenosyl-L-methionine; S-Adenosyl-L-homocysteine; Pyruvate; L-Alanine; L-Aspartate; Glutathione; Sulfate; L-Serine; L-Methionine; Sulfite; L-Cysteine; 2-Oxobutanoate; L-Homocysteine; 5'-Methylthioadenosine; 3-Phospho-D-glycerate; L-Homoserine; Hydrogen sulfide; Methanethiol; L-Aspartate 4-semialdehyde; L-Cystine; L-Cysteate; 3-Sulfino-L-alanine; D-Cysteine; Mercaptopyruvate; O-Acetyl-L-serine; O-Phospho-L-serine; O-Acetyl-L-homoserine; O-Phospho-L-homoserine; O-Succinyl-L-homoserine; S-Adenosylmethioninamine; 4-Methylthio-2-oxobutanoic acid; 1-Aminocyclopropane-1-carboxylate; L-Homocystine; Thiocysteine; Dehydroalanine; L-Cystathionine; (S)-2-Aminobutanoate; L-Methionine S-oxide; 4-Phospho-L-aspartate; 5-Methylthio-D-ribose; N-Formylmethionine; 3-Phosphonooxypyruvate; S-Inosyl-L-homocysteine; S-Ribosyl-L-homocysteine; S-Methyl-5-thio-D-ribose 1-phosphate; S-Methyl-5-thio-D-ribulose 1-phosphate; Nicotianamine; Aminoacyl-L-methionine; S-Glutathionyl-L-cysteine; 3-Sulfinylpyruvate; 3-Sulfopyruvate; 3-Mercaptolactate; S-Sulfo-L-cysteine; Ethylene; 3-(Methylthio)propanoate; Sulfur dioxide; 1-Deoxy-D-xylulose 5-phosphate; HSO3-; (S)-3-Sulfolactate; (2R)-3-Sulfolactate; 1,2-Dihydroxy-5-(methylthio)pent-1-en-3-one; 2,3-Diketo-5-methylthiopentyl-1-phosphate; 2-Hydroxy-3-keto-5-methylthiopentenyl-1-phosphate; N-Acyl-L-homoserine lactone; 5'-S-Methyl-5'-thioinosine; gamma-L-Glutamyl-L-2-aminobutyrate; Ophthalmate; S-Methyl-1-thio-D-xylulose 5-phosphate

Modules complete in this genome:
* Methionine degradation (M00035)
* Methionine salvage pathway (M00034)
* Cysteine biosynthesis, homocysteine + serine => cysteine (M00338)

Related pathways:
* Glycolysis / Gluconeogenesis; Alanine, aspartate and glutamate metabolism; Glycine, serine and threonine metabolism; Valine, leucine and isoleucine biosynthesis; Taurine and hypotaurine metabolism; Glutathione metabolism; Pyruvate metabolism; Propanoate metabolism; Pantothenate and CoA biosynthesis; Terpenoid backbone biosynthesis; Sulfur metabolism
